Chromatin organisation > DNA methylation > RNA-directed DNA methylation (RdDM) pathway > downstream SUVH-DNAJ methylation reader complex > methylated DNA binding component SUVH1/3
Glycine max, MapMan bin assignment (MapMan store resource 533)

Identifier: 12.5.1.16.1
Parent bin: Chromatin organisation > DNA methylation > RNA-directed DNA methylation (RdDM) pathway > downstream SUVH-DNAJ methylation reader complex

Genes assigned to this bin (4):
LOC100800651, LOC100805932, LOC100812173, LOC100817062
